Araha.1329s0007 targets
Arabidopsis halleri, PlantRegMap

Method: promoter scan with the factor's binding motif, no further support

Genes with the motif in their promoter (499):
Araha.16153s0002, Araha.34065s0003, Araha.9809s0001, Araha.11949s0004, Araha.16649s0002, Araha.27014s0007, Araha.16649s0003, Araha.44147s0001, Araha.2822s0009, Araha.8413s0003, Araha.9059s0003, Araha.3837s0004, Araha.5365s0003, Araha.37084s0001, Araha.21581s0002, Araha.0676s0001, Araha.12619s0006, Araha.3134s0026, Araha.17932s0001, Araha.26876s0001, Araha.17420s0009, Araha.25874s0006, Araha.22999s0002, Araha.18394s0001, Araha.1084s0015,
Araha.2292s0003, Araha.12216s0002, Araha.3284s0029, Araha.23239s0001, Araha.24127s0010, Araha.2124s0004, Araha.4629s0009, Araha.1272s0003, Araha.30457s0001, Araha.3284s0011, Araha.4996s0010, Araha.5259s0006, Araha.10219s0006, Araha.13259s0002, Araha.11756s0070, Araha.11756s0069, Araha.16221s0004, Araha.4416s0003, Araha.40374s0002, Araha.30325s0001, Araha.6662s0003, Araha.23762s0002, Araha.1602s0002, Araha.0722s0002, Araha.2471s0007,
Araha.41394s0002, Araha.33728s0003, Araha.11492s0016, Araha.6900s0011, Araha.2597s0023, Araha.43278s0001, Araha.5106s0003, Araha.24719s0002, Araha.9614s0005, Araha.16452s0004, Araha.3415s0008, Araha.26860s0002, Araha.3093s0013, Araha.1283s0002, Araha.17156s0002, Araha.0896s0002, Araha.11660s0005, Araha.9271s0006, Araha.17647s0002, Araha.6074s0009, Araha.3507s0002, Araha.3597s0004, Araha.9513s0002, Araha.4200s0011, Araha.19157s0006,
Araha.0550s0005, Araha.9941s0006, Araha.1101s0005, Araha.4353s0008, Araha.2952s0001, Araha.14551s0001, Araha.8703s0008, Araha.12133s0004, Araha.29831s0002, Araha.1272s0006, Araha.23567s0005, Araha.0425s0019, Araha.25074s0001, Araha.13406s0003, Araha.7208s0005, Araha.16573s0002, Araha.16488s0006, Araha.31929s0003, Araha.15617s0001, Araha.1790s0007, Araha.10723s0001, Araha.6436s0002, Araha.25197s0003, Araha.3365s0019, Araha.52807s0001,
Araha.24841s0004, Araha.64326s0001, Araha.0579s0004, Araha.25219s0010, Araha.5670s0003, Araha.4080s0005, Araha.19067s0004, Araha.9917s0003, Araha.2816s0009, Araha.47651s0002, Araha.37947s0003, Araha.16220s0002, Araha.4027s0008, Araha.23420s0004, Araha.0709s0006, Araha.22650s0005, Araha.21372s0006, Araha.11782s0005, Araha.0303s0012, Araha.6538s0009, Araha.22650s0006, Araha.1822s0003, Araha.35193s0003, Araha.3365s0003, Araha.30893s0007,
Araha.7068s0004, Araha.0620s0012, Araha.24237s0008, Araha.5817s0001, Araha.31149s0001, Araha.3105s0028, Araha.0838s0013, Araha.13525s0013, Araha.14034s0004, Araha.9274s0002, Araha.4685s0003, Araha.8625s0004, Araha.43914s0002, Araha.20073s0007, Araha.4744s0005, Araha.13920s0003, Araha.12913s0003, Araha.9027s0004, Araha.3285s0002, Araha.68340s0001, Araha.2370s0001, Araha.26234s0002, Araha.13360s0009, Araha.10539s0005, Araha.37657s0001,
Araha.15276s0002, Araha.1433s0002, Araha.4056s0003, Araha.21283s0006, Araha.13692s0007, Araha.71001s0001, Araha.28487s0010, Araha.4968s0008, Araha.17454s0011, Araha.15444s0001, Araha.1196s0005, Araha.12520s0008, Araha.24867s0003, Araha.16662s0002, Araha.0111s0003, Araha.7254s0007, Araha.1610s0028, Araha.22349s0006, Araha.8117s0006, Araha.12605s0003, Araha.57908s0001, Araha.1197s0008, Araha.21654s0002, Araha.15990s0009, Araha.6365s0006,
Araha.9032s0005, Araha.37000s0001, Araha.13526s0001, Araha.3979s0001, Araha.13525s0015, Araha.7837s0019, Araha.7381s0007, Araha.0420s0002, Araha.23368s0026, Araha.22284s0001, Araha.3455s0007, Araha.4260s0006, Araha.1946s0001, Araha.7955s0011, Araha.3134s0010, Araha.12732s0018, Araha.11700s0001, Araha.10914s0001, Araha.24636s0001, Araha.51735s0002, Araha.54296s0001, Araha.12985s0003, Araha.66827s0001, Araha.1895s0001, Araha.71653s0002,
Araha.17644s0001, Araha.2452s0007, Araha.19508s0002, Araha.5103s0005, Araha.9638s0001, Araha.36352s0002, Araha.12428s0006, Araha.20910s0002, Araha.4249s0020, Araha.7381s0008, Araha.22206s0006, Araha.2133s0009, Araha.8400s0006, Araha.15705s0009, Araha.16492s0003, Araha.8092s0002, Araha.31158s0004, Araha.1122s0012, Araha.6551s0006, Araha.3020s0001, Araha.23208s0011, Araha.25485s0002, Araha.15224s0003, Araha.27034s0001, Araha.14249s0003,
Araha.25299s0005, Araha.25117s0001, Araha.6174s0017, Araha.15452s0002, Araha.1906s0019, Araha.7283s0017, Araha.71292s0001, Araha.12817s0002, Araha.28394s0002, Araha.18459s0009, Araha.13696s0003, Araha.4229s0003, Araha.27238s0002, Araha.27935s0004, Araha.7759s0002, Araha.0018s0005, Araha.20764s0001, Araha.20256s0002, Araha.4965s0008, Araha.13232s0001, Araha.26778s0004, Araha.5682s0002, Araha.36669s0003, Araha.1277s0002, Araha.27096s0006,
Araha.3248s0005, Araha.8855s0006, Araha.4619s0002, Araha.1615s0006, Araha.24677s0004, Araha.19997s0001, Araha.11126s0014, Araha.2504s0002, Araha.8818s0009, Araha.15831s0003, Araha.1610s0030, Araha.16488s0010, Araha.0795s0002, Araha.34065s0004, Araha.31300s0001, Araha.14430s0001, Araha.11630s0004, Araha.18863s0004, Araha.22999s0003, Araha.8220s0005, Araha.12445s0005, Araha.8309s0003, Araha.3455s0004, Araha.6334s0004, Araha.20460s0002,
Araha.10973s0006, Araha.1272s0010, Araha.10766s0007, Araha.12255s0001, Araha.12824s0008, Araha.17897s0005, Araha.3358s0006, Araha.5700s0001, Araha.17420s0010, Araha.2893s0003, Araha.18459s0010, Araha.6424s0004, Araha.3867s0001, Araha.27810s0004, Araha.25219s0009, Araha.13138s0004, Araha.1561s0003, Araha.14554s0001, Araha.12428s0015, Araha.8755s0010, Araha.0005s0002, Araha.35607s0011, Araha.2363s0010, Araha.11756s0071, Araha.4507s0017,
Araha.2699s0001, Araha.24263s0001, Araha.25074s0002, Araha.29023s0002, Araha.4252s0002, Araha.18268s0002, Araha.2415s0006, Araha.4834s0002, Araha.18948s0002, Araha.6282s0002, Araha.5004s0005, Araha.17470s0002, Araha.4194s0002, Araha.2588s0001, Araha.56808s0001, Araha.5715s0008, Araha.1474s0010, Araha.5389s0002, Araha.58172s0007, Araha.13677s0001, Araha.10780s0003, Araha.34438s0004, Araha.25299s0008, Araha.21283s0005, Araha.33728s0004,
Araha.0138s0033, Araha.1164s0006, Araha.3362s0002, Araha.1272s0008, Araha.2549s0002, Araha.5366s0003, Araha.24414s0002, Araha.1832s0012, Araha.5833s0001, Araha.13178s0014, Araha.5154s0004, Araha.0408s0004, Araha.30813s0001, Araha.3093s0021, Araha.42842s0003, Araha.10564s0006, Araha.27834s0004, Araha.3405s0001, Araha.8407s0001, Araha.12072s0004, Araha.10139s0002, Araha.8306s0010, Araha.13692s0019, Araha.2014s0001, Araha.5599s0009,
Araha.3455s0008, Araha.15909s0002, Araha.2699s0005, Araha.2258s0022, Araha.63232s0001, Araha.8755s0009, Araha.16916s0003, Araha.3696s0023, Araha.5832s0001, Araha.5421s0011, Araha.3403s0014, Araha.1483s0003, Araha.10973s0005, Araha.18528s0004, Araha.27797s0002, Araha.29378s0001, Araha.12255s0010, Araha.23334s0007, Araha.11097s0011, Araha.2449s0004, Araha.1852s0002, Araha.12520s0007, Araha.3331s0003, Araha.18479s0012, Araha.37687s0002,
Araha.3134s0011, Araha.2779s0004, Araha.20436s0004, Araha.6790s0005, Araha.34789s0003, Araha.25144s0002, Araha.7837s0005, Araha.4378s0003, Araha.40156s0001, Araha.18444s0001, Araha.19413s0006, Araha.6847s0003, Araha.21552s0003, Araha.20713s0006, Araha.11231s0001, Araha.0510s0001, Araha.5099s0009, Araha.13228s0002, Araha.24650s0005, Araha.21147s0009, Araha.4857s0001, Araha.10656s0002, Araha.7562s0015, Araha.13924s0005, Araha.4744s0009,
Araha.25486s0005, Araha.7962s0002, Araha.13537s0001, Araha.2584s0003, Araha.1589s0003, Araha.5675s0002, Araha.4507s0015, Araha.17019s0001, Araha.18894s0003, Araha.4955s0001, Araha.52791s0001, Araha.22681s0003, Araha.12133s0012, Araha.18948s0003, Araha.15314s0002, Araha.17548s0005, Araha.5714s0002, Araha.9059s0005, Araha.10082s0002, Araha.22283s0001, Araha.9394s0005, Araha.12995s0001, Araha.27603s0002, Araha.10766s0006, Araha.5092s0013,
Araha.21360s0005, Araha.16433s0002, Araha.1647s0002, Araha.1061s0007, Araha.32873s0003, Araha.11107s0003, Araha.3403s0018, Araha.0138s0001, Araha.14169s0003, Araha.4512s0001, Araha.41373s0002, Araha.1584s0001, Araha.11100s0002, Araha.13465s0004, Araha.11756s0239, Araha.4189s0002, Araha.13692s0020, Araha.48453s0001, Araha.16057s0008, Araha.28926s0004, Araha.3455s0003, Araha.10079s0003, Araha.18545s0003, Araha.1906s0020, Araha.37877s0002,
Araha.28579s0001, Araha.30214s0001, Araha.26208s0001, Araha.2653s0001, Araha.35435s0001, Araha.11756s0412, Araha.18750s0007, Araha.19413s0005, Araha.11756s0129, Araha.3287s0022, Araha.5323s0002, Araha.8678s0012, Araha.19157s0005, Araha.9655s0002, Araha.23810s0009, Araha.13660s0007, Araha.23752s0002, Araha.12133s0005, Araha.13692s0008, Araha.2210s0022, Araha.23330s0003, Araha.4881s0012, Araha.2296s0018, Araha.15719s0007, Araha.30177s0014,
Araha.27014s0006, Araha.11756s0067, Araha.7188s0010, Araha.4885s0010, Araha.43003s0001, Araha.8077s0002, Araha.23368s0032, Araha.1657s0007, Araha.19287s0001, Araha.4378s0004, Araha.11756s0293, Araha.10294s0030, Araha.12632s0022, Araha.9459s0001, Araha.27097s0001, Araha.4262s0008, Araha.7400s0007, Araha.13979s0003, Araha.32638s0002, Araha.2832s0003, Araha.1887s0001, Araha.12544s0006, Araha.6800s0002, Araha.1388s0006
